Acarbose and validamycin biosynthesis - Nocardiopsis alba
KEGG pathway nal00525
Organism: Nocardiopsis alba (Prokaryotes > Bacteria > Actinomycetota > Nocardiopsis)
Genes are placed on KEGG's reference pathway by orthology. The organism may not use every step.
Only part of this genome's gene assignments is listed here.
Class: Metabolism > Biosynthesis of other secondary metabolites

[Reactions]
* D-Glucose 1-phosphate => dTDP-glucose. dTTP + D-Glucose 1-phosphate <=> Diphosphate + dTDP-glucose (R02328, EC 2.7.7.24). Catalysed by glucose-1-phosphate thymidylyltransferase: B005_1447.
* dTDP-glucose => dTDP-4-oxo-6-deoxy-D-glucose. dTDP-glucose <=> dTDP-4-oxo-6-deoxy-D-glucose + H2O (R06513, EC 4.2.1.46). Catalysed by dTDP-glucose 4,6-dehydratase: rfbB (B005_1446).
